Organism: Roseivivax marinus. Proteins placed by automatic annotation (unreviewed entries).

Sub-pathway: 3-deoxy-D-manno-octulosonate from D-ribulose 5-phosphate
Step 2 of 3: 3-deoxy-8-phosphooctulonate synthase (EC 2.5.1.55). Genes: kdsA (ATO8_05226, W4HL18)
  D-arabinose 5-phosphate + phosphoenolpyruvate + H2O = 3-deoxy-alpha-D-manno-2-octulosonate-8-phosphate + phosphate [RHEA:14053]

Pathway: 3-deoxy-D-manno-octulosonate biosynthesis (carbohydrate biosynthesis) in Roseivivax marinus.
